Organism: Pseudomonas brassicae. Proteins placed by automatic annotation (unreviewed entries).

Other members. Genes: nirB (G3436_01480, A0A6B3NTZ7)

Pathway: nitrate reduction (assimilation) (nitrogen metabolism) in Pseudomonas brassicae.
